Transferases: acyltransferases (EC 2.3) in the metabolic network seed_Seed269799_3 of Geobacter metallireducens (strain ATCC 53774 / DSM 7210 / GS-15)

- myristoyl-glycerol-3-phosphate O-acyltransferase (rxn10203): tetradecanoyl-CoA + sn-glycerol 3-phosphate => CoA + 1-tetradecanoyl-sn-glycerol 3-phosphate [cytoplasm]. Genes: peg.1437 and peg.2897. EC 2.3.1.15
- acyl-CoA:sn-glycerol-3-phosphate 1-O-acyltransferase (rxn10204): octadecanoyl-CoA + sn-glycerol 3-phosphate => CoA + 1-octadecanoyl-sn-glycero-3-phosphate [cytoplasm]. Genes: peg.1437 and peg.2897. EC 2.3.1.15
- 2-methylbutanoyl-CoA:[acyl-carrier-protein] transferase (rxn05358): CoA + 2-methylbutyryl-ACP <=> (2S)-2-methylbutanoyl-CoA + ACP [cytoplasm]. Genes: peg.1439. EC 2.3.1.0
- 4-methyl-3-oxo-hexanoyl-ACP:malonyl-[acyl-carrier-protein] C-acyltransferase (decarboxylating) (rxn05359): Malonyl-acyl-carrierprotein- + 2-methylbutyryl-ACP => 4-methyl-3-oxo-hexanoyl-ACP + CO2 + ACP [cytoplasm]. Genes: peg.1438 and peg.1442. EC 2.3.1.0
- 4-methyl-hexanoyl-ACP:malonyl-[acyl-carrier-protein] C-acyltransferase (decarboxylating) (rxn05363): Malonyl-acyl-carrierprotein- + 4-methyl-hexanoyl-ACP => 6-methyl-3-oxo-octanoyl-ACP + CO2 + ACP [cytoplasm]. Genes: peg.1438 and peg.1442. EC 2.3.1.0
- 6-methyl-octanoyl-ACP:malonyl-[acyl-carrier-protein] C-acyltransferase (decarboxylating) (rxn05367): Malonyl-acyl-carrierprotein- + 6-methyl-octanoyl-ACP => 8-methyl-3-oxo-decanoyl-ACP + CO2 + ACP [cytoplasm]. Genes: peg.1438 and peg.1442. EC 2.3.1.0
- 8-methyl-decanoyl-ACP:malonyl-[acyl-carrier-protein] C-acyltransferase (decarboxylating) (rxn05371): Malonyl-acyl-carrierprotein- + 8-methyl-decanoyl-ACP => CO2 + ACP + 10-methyl-3-oxo-dodecanoyl-ACP [cytoplasm]. Genes: peg.1438 and peg.1442. EC 2.3.1.0
- 10-methyl-dodecanoyl-ACP:malonyl-[acyl-carrier-protein] C-acyltransferase (decarboxylating) (rxn05375): Malonyl-acyl-carrierprotein- + 10-methyl-dodecanoyl-ACP => CO2 + ACP + 12-methyl-3-oxo-tetra-decanoyl-ACP [cytoplasm]. Genes: peg.1438 and peg.1442. EC 2.3.1.0
- 12-methyl-tetra-decanoyl-ACP:malonyl-[acyl-carrier-protein] C-acyltransferase (decarboxylating) (rxn05379): 12-methyl-tetra-decanoyl-ACP + Malonyl-acyl-carrierprotein- => CO2 + ACP + 14-methyl-3-oxo-hexa-decanoyl-ACP [cytoplasm]. Genes: peg.1438 and peg.1442. EC 2.3.1.0
- 3-methylbutanoyl-CoA:[acyl-carrier-protein] transferase (rxn05383): 3-methylbutanoyl-CoA + ACP <=> isovaleryl-ACP + CoA [cytoplasm]. Genes: peg.1439. EC 2.3.1.0
- 3-methylbutanoyl-ACP:malonyl-[acyl-carrier-protein] C-acyltransferase (decarboxylating) (rxn05384): isovaleryl-ACP + Malonyl-acyl-carrierprotein- => 5-methyl-3-oxo-hexanoyl-ACP + CO2 + ACP [cytoplasm]. Genes: peg.1438 and peg.1442. EC 2.3.1.0
- 5-methyl-hexanoyl-ACP:malonyl-[acyl-carrier-protein] C-acyltransferase (decarboxylating) (rxn05388): Malonyl-acyl-carrierprotein- + 5-methyl-hexanoyl-ACP => 7-methyl-3-oxo-octanoyl-ACP + CO2 + ACP [cytoplasm]. Genes: peg.1438 and peg.1442. EC 2.3.1.0
- 7-methyl-octanoyl-ACP:malonyl-[acyl-carrier-protein] C-acyltransferase (decarboxylating) (rxn05392): Malonyl-acyl-carrierprotein- + 7-methyl-octanoyl-ACP => 9-methyl-3-oxo-decanoyl-ACP + CO2 + ACP [cytoplasm]. Genes: peg.1438 and peg.1442. EC 2.3.1.0
- 9-methyl-decanoyl-ACP:malonyl-[acyl-carrier-protein] C-acyltransferase (decarboxylating) (rxn05396): Malonyl-acyl-carrierprotein- + 9-methyl-decanoyl-ACP => CO2 + ACP + 11-methyl-3-oxo-dodecanoyl-ACP [cytoplasm]. Genes: peg.1438 and peg.1442. EC 2.3.1.0
- 11-methyl-dodecanoyl-ACP:malonyl-[acyl-carrier-protein] C-acyltransferase (decarboxylating) (rxn05400): Malonyl-acyl-carrierprotein- + 11-methyl-dodecanoyl-ACP => CO2 + ACP + 13-methyl-3-oxo-tetra-decanoyl-ACP [cytoplasm]. Genes: peg.1438 and peg.1442. EC 2.3.1.0
- 13-methyl-tetra-decanoyl-ACP:malonyl-[acyl-carrier-protein] C-acyltransferase (decarboxylating) (rxn05404): 13-methyl-tetra-decanoyl-ACP + Malonyl-acyl-carrierprotein- => CO2 + ACP + 15-methyl-3-oxo-hexa-decanoyl-ACP [cytoplasm]. Genes: peg.1438 and peg.1442. EC 2.3.1.0
- 2-methylpropionyl-CoA:[acyl-carrier-protein] transferase (rxn05408): 2-methylpropanoyl-CoA + ACP <=> isobutyryl-ACP + CoA [cytoplasm]. Genes: peg.1439. EC 2.3.1.0
- 2-methylpropionyl-ACP:malonyl-[acyl-carrier-protein] C-acyltransferase (decarboxylating) (rxn05409): isobutyryl-ACP + Malonyl-acyl-carrierprotein- => 4-methyl-3-oxo-pentanoyl-ACP + CO2 + ACP [cytoplasm]. Genes: peg.1438 and peg.1442. EC 2.3.1.0
- 4-methyl-pentanoyl-ACP:malonyl-[acyl-carrier-protein] C-acyltransferase (decarboxylating) (rxn05413): Malonyl-acyl-carrierprotein- + 4-methyl-pentanoyl-ACP => 6-methyl-3-oxo-heptanoyl-ACP + CO2 + ACP [cytoplasm]. Genes: peg.1438 and peg.1442. EC 2.3.1.0
- 6-methyl-heptanoyl-ACP:malonyl-[acyl-carrier-protein] C-acyltransferase (decarboxylating) (rxn05417): Malonyl-acyl-carrierprotein- + 6-methyl-heptanoyl-ACP => 8-methyl-3-oxo-nonanoyl-ACP + CO2 + ACP [cytoplasm]. Genes: peg.1438 and peg.1442. EC 2.3.1.0
- 8-methyl-nonanoyl-ACP:malonyl-[acyl-carrier-protein] C-acyltransferase (decarboxylating) (rxn05421): Malonyl-acyl-carrierprotein- + 8-methyl-nonanoyl-ACP => CO2 + ACP + 10-methyl-3-oxo-undecanoyl-ACP [cytoplasm]. Genes: peg.1438 and peg.1442. EC 2.3.1.0
- 10-methyl-undecanoyl-ACP:malonyl-[acyl-carrier-protein] C-acyltransferase (decarboxylating) (rxn05425): Malonyl-acyl-carrierprotein- + 10-methyl-undecanoyl-ACP => CO2 + ACP + 12-methyl-3-oxo-tridecanoyl-ACP [cytoplasm]. Genes: peg.1438 and peg.1442. EC 2.3.1.0
- 12-methyl-tridecanoyl-ACP:malonyl-[acyl-carrier-protein] C-acyltransferase (decarboxylating) (rxn05429): 12-methyl-tridecanoyl-ACP + Malonyl-acyl-carrierprotein- => CO2 + ACP + 14-methyl-3-oxo-pentadecanoyl-ACP [cytoplasm]. Genes: peg.1438 and peg.1442. EC 2.3.1.0
- 12-methyl-tetra-decanoyl-ACP:[acyl-carrier-protein] transferase (rxn05451): CoA + 12-methyl-tetra-decanoyl-ACP <=> fa4coa + ACP [cytoplasm]. Genes: peg.1439. EC 2.3.1.0
- 14-methyl-hexa-decanoyl-ACP:[acyl-carrier-protein] transferase (rxn05452): CoA + 14-methyl-hexa-decanoyl-ACP <=> fa12coa + ACP [cytoplasm]. Genes: peg.1439. EC 2.3.1.0
- 13-methyl-tetra-decanoyl-ACP:[acyl-carrier-protein] transferase (rxn05453): CoA + 13-methyl-tetra-decanoyl-ACP <=> fa3coa + ACP [cytoplasm]. Genes: peg.1439. EC 2.3.1.0
- 15-methyl-hexa-decanoyl-ACP:[acyl-carrier-protein] transferase (rxn05454): CoA + 15-methyl-hexa-decanoyl-ACP <=> fa11coa + ACP [cytoplasm]. Genes: peg.1439. EC 2.3.1.0
- 12-methyl-tridecanoyl-ACP:[acyl-carrier-protein] transferase (rxn05455): CoA + 12-methyl-tridecanoyl-ACP <=> fa1coa + ACP [cytoplasm]. Genes: peg.1439. EC 2.3.1.0
- 14-methyl-pentadecanoyl-ACP:[acyl-carrier-protein] transferase (rxn05456): CoA + 14-methyl-pentadecanoyl-ACP <=> fa6coa + ACP [cytoplasm]. Genes: peg.1439. EC 2.3.1.0
- stearyl-ACP:[acyl-carrier-protein] transferase (rxn05459): octadecanoyl-CoA + ACP <=> CoA + Octodecanoyl-ACP [cytoplasm]. Genes: peg.1439. EC 2.3.1.3
- 3-Oxooctodecanoyl-ACP:malonyl-[acyl-carrier-protein] C-acyltransferase (decarboxylating) (rxn05460): palmitoyl-[acyl-carrier protein] + Malonyl-acyl-carrierprotein- => 3-Oxooctodecanoyl-ACP + CO2 + ACP [cytoplasm]. Genes: peg.1438 and peg.1442. EC 2.3.1.0
- (S)-2-methylbutanoyl-CoA:enzyme N6-(dihydrolipoyl)lysine S-(2-methylbutanoyl)transferase (rxn06335): CoA + [Dihydrolipoyllysine-residue (2-methylpropanoyl)transferase] S-(2-methylbutanoyl)dihydrolipoyllysine <=> (R)-dihydrolipoamide + (2S)-2-methylbutanoyl-CoA [cytoplasm]. Genes: peg.2676. EC 2.3.1.168
- 1-tetradecanoyl-sn-glycerol 3-phosphate O-acyltransferase (n-C12:0) (rxn08083): 1-dodecanoyl-sn-glycerol 3-phosphate + Dodecanoyl-ACP => ACP + 1,2-didodecanoyl-sn-glycerol 3-phosphate [cytoplasm]. Genes: peg.375. EC 2.3.1.51
- 1-tetradec-7-enoyl-sn-glycerol 3-phosphate O-acyltransferase (n-C14:1) (rxn08085): (Z)-tetradec-7-enoyl-[acyl-carrier protein] + 1-(7Z-tetradecenoyl)-sn-glycero-3-phosphate(2-) => ACP + 1,2-ditetradec-7-enoyl-sn-glycerol 3-phosphate [cytoplasm]. Genes: peg.375. EC 2.3.1.51
- 1-hexadecanoyl-sn-glycerol 3-phosphate O-acyltransferase (n-C16:0) (rxn08086): O-(S-hexadecanoylpantetheine-4'-phosphoryl)-L-serine residue + 1-hexadecanoyl-sn-glycerol 3-phosphate => 1,2-dihexadecanoyl-sn-glycerol 3-phosphate + ACP [cytoplasm]. Genes: peg.375. EC 2.3.1.51
- 1-hexadec-7-enoyl-sn-glycerol 3-phosphate O-acyltransferase (n-C16:1) (rxn08087): Hexadecenoyl-ACP + 1-hexadec-9-enoyl-sn-glycerol 3-phosphate => ACP + 1,2-dihexadec-9-enoyl-sn-glycerol 3-phosphate [cytoplasm]. Genes: peg.375. EC 2.3.1.51
- 1-octadecanoyl-sn-glycerol 3-phosphate O-acyltransferase (n-C18:0) (rxn08088): Octadecanoyl-ACP + 1-octadecanoyl-sn-glycero-3-phosphate => 1,2-dioctadecanoyl-sn-glycerol 3-phosphate + ACP [cytoplasm]. Genes: peg.375. EC 2.3.1.51
- 1-octadec-7-enoyl-sn-glycerol 3-phosphate O-acyltransferase (n-C18:1) (rxn08089): Oleoyl-[acyl-carrier protein] + 1-octadec-11-enoyl-sn-glycerol 3-phosphate => ACP + 1,2-dioctadec-11-enoyl-sn-glycerol 3-phosphate [cytoplasm]. Genes: peg.375. EC 2.3.1.51
- glycerol-3-phosphate acyltransferase (C12:0) (rxn08546): sn-glycerol 3-phosphate + Dodecanoyl-ACP => 1-dodecanoyl-sn-glycerol 3-phosphate + ACP [cytoplasm]. Genes: peg.1437 and peg.2897. EC 2.3.1.15
- glycerol-3-phosphate acyltransferase (C14:1) (rxn08548): sn-glycerol 3-phosphate + (Z)-tetradec-7-enoyl-[acyl-carrier protein] => ACP + 1-(7Z-tetradecenoyl)-sn-glycero-3-phosphate(2-) [cytoplasm]. Genes: peg.1437 and peg.2897. EC 2.3.1.15
- glycerol-3-phosphate acyltransferase (C16:0) (rxn08549): sn-glycerol 3-phosphate + O-(S-hexadecanoylpantetheine-4'-phosphoryl)-L-serine residue => 1-hexadecanoyl-sn-glycerol 3-phosphate + ACP [cytoplasm]. Genes: peg.1437 and peg.2897. EC 2.3.1.15
- glycerol-3-phosphate acyltransferase (C16:1) (rxn08550): sn-glycerol 3-phosphate + Hexadecenoyl-ACP => ACP + 1-hexadec-9-enoyl-sn-glycerol 3-phosphate [cytoplasm]. Genes: peg.1437 and peg.2897. EC 2.3.1.15
- glycerol-3-phosphate acyltransferase (C18:0) (rxn08551): sn-glycerol 3-phosphate + Octadecanoyl-ACP => 1-octadecanoyl-sn-glycero-3-phosphate + ACP [cytoplasm]. Genes: peg.1437 and peg.2897. EC 2.3.1.15
- glycerol-3-phosphate acyltransferase (C18:1) (rxn08552): sn-glycerol 3-phosphate + Oleoyl-[acyl-carrier protein] => 1-octadec-11-enoyl-sn-glycerol 3-phosphate + ACP [cytoplasm]. Genes: peg.1437 and peg.2897. EC 2.3.1.15
- isoheptadecanoyl-glycerol-3-phosphate O-acyltransferase (rxn10205): sn-glycerol 3-phosphate + fa11coa => CoA + 1-isoheptadecanoyl-sn-glycerol 3-phosphate [cytoplasm]. Genes: peg.1437 and peg.2897. EC 2.3.1.15
- anteisoheptadecanoyl-glycerol-3-phosphate O-acyltransferase (rxn10206): sn-glycerol 3-phosphate + fa12coa => CoA + 1-anteisoheptadecanoyl-sn-glycerol 3-phosphate [cytoplasm]. Genes: peg.1437 and peg.2897. EC 2.3.1.15
- isotetradecanoyl-glycerol-3-phosphate O-acyltransferase (rxn10207): sn-glycerol 3-phosphate + fa1coa => CoA + 1-isotetradecanoyl-sn-glycerol 3-phosphate [cytoplasm]. Genes: peg.1437 and peg.2897. EC 2.3.1.15
- isopentadecanoyl-glycerol-3-phosphate O-acyltransferase (rxn10208): sn-glycerol 3-phosphate + fa3coa => CoA + 1-isopentadecanoyl-sn-glycerol 3-phosphate [cytoplasm]. Genes: peg.1437 and peg.2897. EC 2.3.1.15
- anteisopentadecanoyl-glycerol-3-phosphate O-acyltransferase (rxn10209): sn-glycerol 3-phosphate + fa4coa => CoA + 1-anteisopentadecanoyl-sn-glycerol 3-phosphate [cytoplasm]. Genes: peg.1437 and peg.2897. EC 2.3.1.15
- isohexadecanoyl-glycerol-3-phosphate O-acyltransferase (rxn10210): sn-glycerol 3-phosphate + fa6coa => CoA + 1-isohexadecanoyl-sn-glycerol 3-phosphate [cytoplasm]. Genes: peg.1437 and peg.2897. EC 2.3.1.15
- palmitoyl-1-acylglycerol-3-phosphate O-acyltransferase (rxn10211): hexadecanoyl-CoA + 1-hexadecanoyl-sn-glycerol 3-phosphate => CoA + 1,2-dihexadecanoyl-sn-glycerol 3-phosphate [cytoplasm]. Genes: peg.375. EC 2.3.1.51
- stearoyl-1-acylglycerol-3-phosphate O-acyltransferase (rxn10213): octadecanoyl-CoA + 1-octadecanoyl-sn-glycero-3-phosphate => CoA + 1,2-dioctadecanoyl-sn-glycerol 3-phosphate [cytoplasm]. Genes: peg.375. EC 2.3.1.51
- isoheptadecanoyl-1-acylglycerol-3-phosphate O-acyltransferase (rxn10214): fa11coa + 1-isoheptadecanoyl-sn-glycerol 3-phosphate => CoA + 1,2-diisoheptadecanoyl-sn-glycerol 3-phosphate [cytoplasm]. Genes: peg.375. EC 2.3.1.51
- anteisoheptadecanoyl-1-acylglycerol-3-phosphate O-acyltransferase (rxn10215): fa12coa + 1-anteisoheptadecanoyl-sn-glycerol 3-phosphate => CoA + 1,2-dianteisoheptadecanoyl-sn-glycerol 3-phosphate [cytoplasm]. Genes: peg.375. EC 2.3.1.51
- isotetradecanoyl-1-acylglycerol-3-phosphate O-acyltransferase (rxn10216): fa1coa + 1-isotetradecanoyl-sn-glycerol 3-phosphate => CoA + 1,2-diisotetradecanoyl-sn-glycerol 3-phosphate [cytoplasm]. Genes: peg.375. EC 2.3.1.51
- isopentadecanoyl-1-acylglycerol-3-phosphate O-acyltransferase (rxn10217): fa3coa + 1-isopentadecanoyl-sn-glycerol 3-phosphate => CoA + 1,2-diisopentadecanoyl-sn-glycerol 3-phosphate [cytoplasm]. Genes: peg.375. EC 2.3.1.51
- anteisopentadecanoyl-1-acylglycerol-3-phosphate O-acyltransferase (rxn10218): fa4coa + 1-anteisopentadecanoyl-sn-glycerol 3-phosphate => CoA + 1,2-dianteisopentadecanoyl-sn-glycerol 3-phosphate [cytoplasm]. Genes: peg.375. EC 2.3.1.51
- isohexadecanoyl-1-acylglycerol-3-phosphate O-acyltransferase (rxn10219): fa6coa + 1-isohexadecanoyl-sn-glycerol 3-phosphate => CoA + 1,2-diisohexadecanoyl-sn-glycerol 3-phosphate [cytoplasm]. Genes: peg.375. EC 2.3.1.51
- Acetyl-CoA:L-homoserine O-acetyltransferase (rxn01303): acetyl-CoA + L-homoserine => CoA + O-acetyl-L-homoserine [cytoplasm]. Genes: peg.2761. EC 2.3.1.31
- Acyl-[acyl-carrier-protein]:malonyl-[acyl-carrier-protein] C-acyltransferase (decarboxylating) (rxn05347): Acetyl-ACP + Malonyl-acyl-carrierprotein- => CO2 + acetoacetyl-[acp] + ACP [cytoplasm]. Genes: peg.1438 and peg.1442. EC 2.3.1.179, 2.3.1.180, 2.3.1.41, 2.3.1.85
- Malonyl-CoA:[acyl-carrier-protein] S-malonyltransferase (rxn05465): malonyl-CoA + ACP <=> CoA + Malonyl-acyl-carrierprotein- [cytoplasm]. Genes: peg.1439. EC 2.3.1.39, 2.3.1.85, 2.3.1.86
- (3R)-3-hydroxymyristoyl-[acyl-carrier protein]:UDP-3-O-[(3R)-3-hydroxymyristoyl]-alpha-D-glucosamine N-acetyltransferase (rxn06723): UDP-3-O-[(3R)-3-hydroxytetradecanoyl]-alpha-D-glucosamine + (3R)-3-Hydroxytetradecanoyl-[acyl-carrier protein] => UDP-2-N,3-O-bis[(3R)-3-hydroxytetradecanoyl]-alpha-D-glucosamine + ACP [cytoplasm]. Genes: peg.2599. EC 2.3.1.191
- (R)-3-Hydroxytetradecanoly-[acyl-carrier-protein]:UDP-N-acetyl-glucosamine 3-O-(3-hydroxytetradecanoyl)transferase (rxn06729): UDP-N-acetyl-alpha-D-glucosamine + (3R)-3-Hydroxytetradecanoyl-[acyl-carrier protein] => UDP-3-O-[(3R)-3-hydroxytetradecanoyl]-N-acetyl-alpha-D-glucosamine + ACP [cytoplasm]. Genes: peg.2921 or peg.2597. EC 2.3.1.129
- dodecanoyl-[acyl-carrier-protein]:malonyl-[acyl-carrier-protein] C-acyltransferase (decarboxylating) (rxn05345): Dodecanoyl-ACP + Malonyl-acyl-carrierprotein- => CO2 + 3-oxotetradecanoyl-acp + ACP [cytoplasm]. Genes: peg.1438 and peg.1442. EC 2.3.1.179, 2.3.1.180, 2.3.1.41, 2.3.1.85
- butyryl-[acyl-carrier protein]:malonyl-[acyl-carrier-protein] C-acyltransferase (decarboxylating) (rxn05346): Butyryl-ACP + Malonyl-acyl-carrierprotein- => CO2 + 3-Oxohexanoyl-[acp] + ACP [cytoplasm]. Genes: peg.1438 and peg.1442. EC 2.3.1.179, 2.3.1.180, 2.3.1.41, 2.3.1.85
- hexanoyl-[acyl-carrier protein]:malonyl-[acyl-carrier-protein] C-acyltransferase (decarboxylating) (rxn05350): Hexanoyl-ACP + Malonyl-acyl-carrierprotein- => CO2 + 3-oxooctanoyl-acp + ACP [cytoplasm]. Genes: peg.1438 and peg.1442. EC 2.3.1.179, 2.3.1.180, 2.3.1.41, 2.3.1.85
- Octanoyl-[acyl-carrier protein]:malonyl-[acyl-carrier-protein] C-acyltransferase (decarboxylating) (rxn05343): Octanoyl-ACP + Malonyl-acyl-carrierprotein- => CO2 + 3-oxodecanoyl-acp + ACP [cytoplasm]. Genes: peg.1438 and peg.1442. EC 2.3.1.179, 2.3.1.180, 2.3.1.41, 2.3.1.85
- Decanoyl-[acyl-carrier protein]:malonyl-[acyl-carrier-protein] C-acyltransferase (decarboxylating) (rxn05348): Decanoyl-ACP + Malonyl-acyl-carrierprotein- => CO2 + 3-oxododecanoyl-acp + ACP [cytoplasm]. Genes: peg.1438 and peg.1442. EC 2.3.1.179, 2.3.1.180, 2.3.1.41, 2.3.1.85
- Tetradecanoyl-[acyl-carrier protein]:malonyl-[acyl-carrier-protein] C-acyltransferase (decarboxylating) (rxn05344): myristoyl-[acyl-carrier protein] + Malonyl-acyl-carrierprotein- => CO2 + 3-oxohexadecanoyl-acp + ACP [cytoplasm]. Genes: peg.1438 and peg.1442. EC 2.3.1.179, 2.3.1.180, 2.3.1.41, 2.3.1.85
- R05075 (rxn06848): alpha-Kdo-(2->4)-alpha-Kdo-(2->6)-(dodecanoyl)-lipid IVA (E. coli) + myristoyl-[acyl-carrier protein] => alpha-Kdo-(2->4)-alpha-Kdo-(2->6)-lipid A (E. coli) + ACP [cytoplasm]. EC 2.3.1.-
- R05146 (rxn06865): alpha-Kdo-(2->4)-alpha-Kdo-(2->6)-lipid IVA (E. coli) + Dodecanoyl-ACP => alpha-Kdo-(2->4)-alpha-Kdo-(2->6)-(dodecanoyl)-lipid IVA (E. coli) + ACP [cytoplasm]. Genes: peg.154 or peg.2005. EC 2.3.1.241
- glycerol-3-phosphate acyltransferase (C14:0) (rxn08547): sn-glycerol 3-phosphate + myristoyl-[acyl-carrier protein] => 1-tetradecanoyl-sn-glycerol 3-phosphate + ACP [cytoplasm]. Genes: peg.1437 and peg.2897. EC 2.3.1.15
- myristoyl-1-acylglycerol-3-phosphate O-acyltransferase (rxn10212): tetradecanoyl-CoA + 1-tetradecanoyl-sn-glycerol 3-phosphate => CoA + 1,2-ditetradecanoyl-sn-glycerol 3-phosphate [cytoplasm]. Genes: peg.375. EC 2.3.1.51
- 1-tetradecanoyl-sn-glycerol 3-phosphate O-acyltransferase (n-C14:0) (rxn08084): 1-tetradecanoyl-sn-glycerol 3-phosphate + myristoyl-[acyl-carrier protein] => 1,2-ditetradecanoyl-sn-glycerol 3-phosphate + ACP [cytoplasm]. Genes: peg.375. EC 2.3.1.51
- glycerol-3-phosphate: acyl-coa acyltransferase (16:0) (rxn10202): hexadecanoyl-CoA + sn-glycerol 3-phosphate => CoA + 1-hexadecanoyl-sn-glycerol 3-phosphate [cytoplasm]. Genes: peg.1437 and peg.2897. EC 2.3.1.15
- (3R)-3-Hydroxybutanoyl-[acyl-carrier-protein] hydro-lyase (rxn05333): (R)-3-Hydroxydecanoyl-[acyl-carrier protein] <=> trans-Dec-2-enoyl-[acp] + H2O [cytoplasm]. Genes: peg.2598. EC 2.3.1.85, 2.3.1.86
- (3R)-3-Hydroxybutanoyl-[acyl-carrier-protein] hydro-lyase (rxn05331): trans-Dodec-2-enoyl-[acp] + H2O <=> D-3-Hydroxydodecanoyl-[acp] [cytoplasm]. Genes: peg.2598. EC 2.3.1.85, 2.3.1.86, 4.2.1.59
- (3R)-3-Hydroxypalmitoyl-[acyl-carrier-protein] hydro-lyase (rxn05335): (3R)-3-Hydroxytetradecanoyl-[acyl-carrier protein] <=> (2E)-Tetradecenoyl-[acp] + H2O [cytoplasm]. Genes: peg.2598. EC 2.3.1.85, 2.3.1.86, 4.2.1.59
- (3R)-3-Hydroxypalmitoyl-[acyl-carrier-protein] hydro-lyase (rxn05332): trans-Hexadec-2-enoyl-[acp] + H2O <=> (3R)-3-Hydroxypalmitoyl-[acyl-carrier protein] [cytoplasm]. Genes: peg.2598. EC 2.3.1.85, 2.3.1.86, 4.2.1.59
- (3R)-3-Hydroxybutanoyl-[acyl-carrier-protein] hydro-lyase (rxn05329): trans-but-2-enoyl-[acp] + H2O <=> (3R)-3-Hydroxybutanoyl-[acyl-carrier protein] [cytoplasm]. Genes: peg.2598. EC 2.3.1.85, 2.3.1.86, 4.2.1.59
- (3R)-3-Hydroxybutanoyl-[acyl-carrier-protein] hydro-lyase (rxn05330): (2E)-Hexenoyl-[acp] + H2O <=> D-3-Hydroxyhexanoyl-[acp] [cytoplasm]. Genes: peg.2598. EC 2.3.1.85, 2.3.1.86, 4.2.1.59
- (3R)-3-Hydroxybutanoyl-[acyl-carrier-protein] hydro-lyase (rxn05334): (3R)-3-Hydroxyoctanoyl-[acyl-carrier protein] <=> (2E)-Octenoyl-[acp] + H2O [cytoplasm]. Genes: peg.2598. EC 2.3.1.85, 2.3.1.86, 4.2.1.59
- (3R)-3-Hydroxydecanoyl-[acyl-carrier-protein]:NADP+ oxidoreductase (rxn05338): NADP(+) + (R)-3-Hydroxydecanoyl-[acyl-carrier protein] <=> NADPH + 3-oxodecanoyl-acp [cytoplasm]. Genes: peg.1440. EC 2.3.1.85, 2.3.1.86, 1.1.1.100
- (3R)-3-Hydroxydodecanoyl-[acyl-carrier-protein]:NADP+ oxidoreductase (rxn05340): NADP(+) + D-3-Hydroxydodecanoyl-[acp] <=> NADPH + 3-oxododecanoyl-acp [cytoplasm]. Genes: peg.1440. EC 2.3.1.85, 2.3.1.86, 1.1.1.100
- (3R)-3-Hydroxytetradecanoyl-[acyl-carrier-protein]:NADP+ oxidoreductase (rxn05342): NADP(+) + (3R)-3-Hydroxytetradecanoyl-[acyl-carrier protein] <=> NADPH + 3-oxotetradecanoyl-acp [cytoplasm]. Genes: peg.1440. EC 2.3.1.85, 2.3.1.86, 1.1.1.100
- (3R)-3-Hydroxypalmitoyl-[acyl-carrier-protein]:NADP+ oxidoreductase (rxn05336): NADP(+) + (3R)-3-Hydroxypalmitoyl-[acyl-carrier protein] <=> NADPH + 3-oxohexadecanoyl-acp [cytoplasm]. Genes: peg.1440. EC 2.3.1.85, 2.3.1.86, 1.1.1.100
- (3R)-3-Hydroxybutanoyl-[acyl-carrier protein]:NADP+ oxidoreductase (rxn05339): NADP(+) + (3R)-3-Hydroxybutanoyl-[acyl-carrier protein] <=> NADPH + acetoacetyl-[acp] [cytoplasm]. Genes: peg.1440. EC 2.3.1.85, 2.3.1.86, 1.1.1.100
- (3R)-3-Hydroxyhexanoyl-[acyl-carrier-protein]:NADP+ oxidoreductase (rxn05337): NADP(+) + D-3-Hydroxyhexanoyl-[acp] <=> NADPH + 3-Oxohexanoyl-[acp] [cytoplasm]. Genes: peg.1440. EC 2.3.1.85, 2.3.1.86, 1.1.1.100
- (3R)-3-Hydroxyoctanoyl-[acyl-carrier-protein]:NADP+ oxidoreductase (rxn05341): NADP(+) + (3R)-3-Hydroxyoctanoyl-[acyl-carrier protein] <=> NADPH + 3-oxooctanoyl-acp [cytoplasm]. Genes: peg.1440. EC 2.3.1.85, 2.3.1.86, 1.1.1.100
- butanoyl-CoA:acetyl-CoA C-butanoyltransferase (rxn00874): acetyl-CoA + butanoyl-CoA <=> 3-oxohexanoyl-CoA + CoA [cytoplasm]. Genes: peg.2249 or peg.2036 or peg.1671 or peg.1687 or peg.2256 or peg.3278. EC 2.3.1.16, 2.3.1.9
- acetyl-CoA:[acyl-carrier-protein] S-acetyltransferase (rxn05349): acetyl-CoA + ACP <=> CoA + Acetyl-ACP [cytoplasm]. Genes: peg.1438 and peg.1442. EC 2.3.1.179, 2.3.1.180, 2.3.1.38, 2.3.1.85
- succinyl-CoA:enzyme N6-(dihydrolipoyl)lysine S-succinyltransferase (rxn01872): succinyl-CoA + (R)-dihydrolipoamide <=> CoA + S-succinyl-dihydrolipoamide [cytoplasm]. Genes: peg.2744. EC 2.3.1.61
- 2-methylpropanoyl-CoA:enzyme N6-(dihydrolipoyl)lysine S-(2-methylpropanoyl)transferase (rxn01925): 2-methylpropanoyl-CoA + (R)-dihydrolipoamide <=> CoA + S-(2-methylpropanoyl)-dihydrolipoamide [cytoplasm]. Genes: peg.2676. EC 2.3.1.168
- 3-methylbutanoyl-CoA:enzyme N6-(dihydrolipoyl)lysine S-(3-methylbutanoyl)transferase (rxn06586): 3-methylbutanoyl-CoA + (R)-dihydrolipoamide <=> CoA + [Dihydrolipoyllysine-residue (2-methylpropanoyl)transferase] S-(3-methylbutanoyl)dihydrolipoyllysine [cytoplasm]. Genes: peg.2676. EC 2.3.1.168
- Acetyl-CoA:D-glucosamine-1-phosphate N-acetyltransferase (rxn03638): acetyl-CoA + alpha-D-glucosamine 1-phosphate => CoA + N-acetyl-D-mannosamine 1-phosphate + H(+) [cytoplasm]. Genes: peg.166. EC 2.3.1.157
- acetyl-CoA:3-methyl-2-oxobutanoate C-acetyltransferase (thioester-hydrolysing, carboxymethyl-forming) (rxn00902): acetyl-CoA + 3-methyl-2-oxobutanoate + H2O => CoA + H(+) + (2S)-2-isopropylmalate [cytoplasm]. Genes: peg.719 or peg.1943. EC 2.3.3.13
- propanoyl-CoA:phosphate propanoyltransferase (rxn00670): propanoyl-CoA + phosphate <=> CoA + propanoyl phosphate [cytoplasm]. Genes: peg.1125. EC 2.3.1.8, 2.3.1.222
- acetyl-CoA:phosphate acetyltransferase (rxn00173): acetyl-CoA + phosphate <=> CoA + acetyl phosphate [cytoplasm]. Genes: peg.1125. EC 2.3.1.8
- acetyl-CoA:L-serine O-acetyltransferase (rxn00423): acetyl-CoA + L-serine => CoA + O-acetyl-L-serine [cytoplasm]. Genes: peg.945. EC 2.3.1.30
- Succinyl-CoA:2,3,4,5-tetrahydropyridine-2,6-dicarboxylate N-succinyltransferase (rxn03031): succinyl-CoA + (S)-2,3,4,5-tetrahydrodipicolinate + H2O <=> CoA + (S)-2-succinylamino-6-oxoheptanedioate [cytoplasm]. EC 2.3.1.117
- acetyl-CoA:enzyme N6-(dihydrolipoyl)lysine S-acetyltransferase (rxn01871): acetyl-CoA + (R)-dihydrolipoamide <=> CoA + (R)-S(6)-acetyldihydrolipoamide [cytoplasm]. Genes: peg.2730. EC 2.3.1.12
- Decanoyl-CoA:acetyl-CoA C-acyltransferase (rxn03243): decanoyl-CoA + acetyl-CoA <=> CoA + 3-oxododecanoyl-CoA [cytoplasm]. Genes: peg.2249 or peg.2036 or peg.1671 or peg.1687 or peg.2256. EC 2.3.1.16
- Acetyl-CoA:acetyl-CoA C-acetyltransferase (rxn00178): acetoacetyl-CoA + CoA <=> 2 acetyl-CoA [cytoplasm]. Genes: peg.2249 or peg.2036 or peg.1671 or peg.1687 or peg.2256 or peg.3278. EC 2.3.1.9, 2.3.1.16
- acetyl-CoA:propanoyl-CoA 2-C-acetyltransferase (rxn00676): acetyl-CoA + propanoyl-CoA <=> 2-methyl-3-oxobutanoyl-CoA + CoA [cytoplasm]. Genes: peg.2249 or peg.2036 or peg.1671 or peg.1687 or peg.2256. EC 2.3.1.9, 2.3.1.16
- Hexanoyl-CoA:acetyl-CoA C-acyltransferase (rxn03248): 3-oxooctanoyl-CoA + CoA <=> hexanoyl-CoA + acetyl-CoA [cytoplasm]. Genes: peg.2249 or peg.2036 or peg.1671 or peg.1687 or peg.2256. EC 2.3.1.16, 2.3.1.9
- Octanoyl-CoA:acetyl-CoA C-acyltransferase (rxn02680): octanoyl-CoA + acetyl-CoA <=> 3-oxodecanoyl-CoA + CoA [cytoplasm]. Genes: peg.2249 or peg.2036 or peg.1671 or peg.1687 or peg.2256. EC 2.3.1.16
- Lauroyl-CoA:acetyl-CoA C-acyltransferase (rxn06510): dodecanoyl-CoA + acetyl-CoA <=> 3-oxotetradecanoyl-CoA + CoA [cytoplasm]. Genes: peg.2249 or peg.2036 or peg.1671 or peg.1687 or peg.2256. EC 2.3.1.16
- myristoyl-CoA:acetylCoA C-myristoyltransferase (rxn02804): acetyl-CoA + tetradecanoyl-CoA <=> 3-oxohexadecanoyl-CoA + CoA [cytoplasm]. Genes: peg.2249 or peg.2036 or peg.1671 or peg.1687 or peg.2256. EC 2.3.1.16, 2.3.1.155, 2.3.1.9
- acetyl-CoA:oxaloacetate C-acetyltransferase (thioester-hydrolysing) (rxn00256): acetyl-CoA + oxaloacetate + H2O => citrate + CoA + H(+) [cytoplasm]. Genes: peg.3203. EC 2.3.3.16, 2.3.3.1
- propanoyl-CoA:oxaloacetate C-propanoyltransferase (thioester-hydrolysing, 1-carboxyethyl-forming) (rxn00679): propanoyl-CoA + oxaloacetate + H2O => (2R,3S)-2-methylcitrate(3-) + CoA + H(+) [cytoplasm]. Genes: peg.1506. EC 2.3.3.1, 2.3.3.5
- N2-Acetyl-L-ornithine:L-glutamate N-acetyltransferase (rxn01636): N-acetyl-L-glutamate + L-ornithine <=> L-glutamate + N(2)-acetyl-L-ornithine [cytoplasm]. Genes: peg.1027. EC 2.3.1.35
- acetyl-CoA:L-glutamate N-acetyltransferase (rxn00192): acetyl-CoA + L-glutamate => CoA + N-acetyl-L-glutamate + H(+) [cytoplasm]. Genes: peg.1027. EC 2.3.1.1
- 6-Carboxyhexanoyl-CoA:L-alanine C-carboxyhexanoyltransferase (decarboxylating) (rxn02297): L-alanine + H(+) + 6-carboxyhexanoyl-CoA => CoA + CO2 + (8S)-8-amino-7-oxononanoate [cytoplasm]. Genes: peg.906. EC 2.3.1.47
